One subsystem of AGORA2 Paeniclostridium sordellii SSCC35109, a genome-scale metabolic model of Paeniclostridium sordellii SSCC35109, version 2.01: 12 reactions and 13 genes.
Reactions are grouped by the subsystem they have in other AGORA2 strains.

1. Adenosylhomocysteinase, EC 3.3.1.1
   S-Adenosyl-L-homocysteine + Water ⇌ Adenosine + L-homocysteine  (cytoplasm)
   Genes: Paeniclostridium_sordellii_SSCC35109__.RAST.CDS.432

2. 5-MethyltetrahydrofolateL-homocysteine S-methyltransferase, EC 2.1.1.13
   5-Methyltetrahydrofolate + L-homocysteine ⇌ proton + L-methionine + 5,6,7,8-Tetrahydrofolate  (cytoplasm)
   Genes: Paeniclostridium_sordellii_SSCC35109__.RAST.CDS.1444

3. Methionine Adenosyltransferase, EC 2.5.1.6
   ATP + Water + L-methionine → S-Adenosyl-L-methionine + hydrogenphosphate + Diphosphate  (cytoplasm)
   Genes: Paeniclostridium_sordellii_SSCC35109__.RAST.CDS.3210 or Paeniclostridium_sordellii_SSCC35109__.RAST.CDS.506

4. methionine g lyase, EC 4.4.1.11
   Water + L-methionine → 2-Oxobutanoate + Methanethiol + Ammonium  (cytoplasm)

5. L-methionine-S-oxide reductase, reversible, EC 1.8.4.13, 1.8.4.14
   L-Methionine Sulfoxide + Reduced thioredoxin ⇌ Water + L-methionine + Oxidized thioredoxin  (cytoplasm)
   Genes: Paeniclostridium_sordellii_SSCC35109__.RAST.CDS.3126

6. cysteine synthase (Thiosulfate), EC 2.5.1.47
   O-Acetyl-L-serine + Reduced thioredoxin + thiosulfate(2-) ⇌ Acetate + L-cysteine + proton + Sulfite + Oxidized thioredoxin  (cytoplasm)
   Genes: Paeniclostridium_sordellii_SSCC35109__.RAST.CDS.1238

7. Cysteine Desulfhydrase, EC 4.4.1.1
   L-cysteine + Water → Hydrogen sulfide + Ammonium + Pyruvate  (cytoplasm)
   Genes: Paeniclostridium_sordellii_SSCC35109__.RAST.CDS.1810

8. cysteine synthase, EC 2.5.1.47
   O-Acetyl-L-serine + Hydrogen sulfide → Acetate + L-cysteine + proton  (cytoplasm)
   Genes: Paeniclostridium_sordellii_SSCC35109__.RAST.CDS.1238

9. S-adenosylhomocysteine nucleosidase reversible, EC 3.2.2.9
   S-Adenosyl-L-homocysteine + Water ⇌ Adenine + S-Ribosyl-L-homocysteine  (cytoplasm)
   Genes: (Paeniclostridium_sordellii_SSCC35109__.RAST.CDS.717 or Paeniclostridium_sordellii_SSCC35109__.RAST.CDS.2595 or Paeniclostridium_sordellii_SSCC35109__.RAST.CDS.562) and (Paeniclostridium_sordellii_SSCC35109__.RAST.CDS.717 or Paeniclostridium_sordellii_SSCC35109__.RAST.CDS.2595 or Paeniclostridium_sordellii_SSCC35109__.RAST.CDS.562)

10. cystathionine b-lyase, EC 4.4.1.8
   L-cystathionine + Water → L-homocysteine + Ammonium + Pyruvate  (cytoplasm)
   Genes: Paeniclostridium_sordellii_SSCC35109__.RAST.CDS.1810

11. Serine acetyltransferase (EC 2.3.1.30)
   Acetyl-CoA + L-serine → O-Acetyl-L-serine + Coenzyme A  (cytoplasm)
   Genes: Paeniclostridium_sordellii_SSCC35109__.RAST.CDS.1239

12. L-Serine Ammonia-Lyase Ec:4.3.1.17
   L-serine → Ammonium + Pyruvate  (cytoplasm)
   Genes: Paeniclostridium_sordellii_SSCC35109__.RAST.CDS.242 and Paeniclostridium_sordellii_SSCC35109__.RAST.CDS.241

Genes: Paeniclostridium_sordellii_SSCC35109__.RAST.CDS.432, Paeniclostridium_sordellii_SSCC35109__.RAST.CDS.717, Paeniclostridium_sordellii_SSCC35109__.RAST.CDS.2595, Paeniclostridium_sordellii_SSCC35109__.RAST.CDS.562, Paeniclostridium_sordellii_SSCC35109__.RAST.CDS.1810, Paeniclostridium_sordellii_SSCC35109__.RAST.CDS.1238, Paeniclostridium_sordellii_SSCC35109__.RAST.CDS.3210, Paeniclostridium_sordellii_SSCC35109__.RAST.CDS.506, Paeniclostridium_sordellii_SSCC35109__.RAST.CDS.3126, Paeniclostridium_sordellii_SSCC35109__.RAST.CDS.1444, Paeniclostridium_sordellii_SSCC35109__.RAST.CDS.1239, Paeniclostridium_sordellii_SSCC35109__.RAST.CDS.242, Paeniclostridium_sordellii_SSCC35109__.RAST.CDS.241

Subsystem: Methionine and cysteine metabolism